HIPK4: predicted functional interactions
Reactome functional interaction network. Organism: Homo sapiens.

HIPK4 has a predicted functional interaction (classifier score) with RBBP4 (0.89).